Dimethylallyl diphosphate biosynthesis in Indolivaga macrotermitis

Class: Isoprenoid biosynthesis. Proteins placed by automatic annotation (unreviewed entries).

Sub-pathway: dimethylallyl diphosphate from (2E)-4-hydroxy-3-methylbutenyl diphosphate
Step 1 of 1: 4-hydroxy-3-methylbut-2-enyl diphosphate reductase (EC 1.17.7.4). Genes: ispH (SAMN05444362_12050, A0A1M5INL6)
  dimethylallyl diphosphate + 2 oxidized [2Fe-2S]-[ferredoxin] + H2O = (2E)-4-hydroxy-3-methylbut-2-enyl diphosphate + 2 reduced [2Fe-2S]-[ferredoxin] + 2 H(+) [RHEA:24825]
  isopentenyl diphosphate + 2 oxidized [2Fe-2S]-[ferredoxin] + H2O = (2E)-4-hydroxy-3-methylbut-2-enyl diphosphate + 2 reduced [2Fe-2S]-[ferredoxin] + 2 H(+) [RHEA:24488]
